A KEGG organism pathway
Organism: Rhodanobacter thiooxydans (Prokaryotes > Bacteria > other Gammaproteobacteria > Rhodanobacter)
Projected from a reference pathway through KEGG orthologs, so not all of it need apply to this organism.

## Reactions
  L-Tyrosine => L-Tyrosyl-tRNA(Tyr). ATP + L-Tyrosine + tRNA(Tyr) <=> AMP + Diphosphate + L-Tyrosyl-tRNA(Tyr) (R02918, EC 6.1.1.1). Catalysed by tyrosyl-tRNA synthetase: tyrS (LRK53_17855).
  L-Alanine => L-Alanyl-tRNA. ATP + L-Alanine + tRNA(Ala) <=> AMP + Diphosphate + L-Alanyl-tRNA (R03038, EC 6.1.1.7). Catalysed by alanyl-tRNA synthetase: alaS (LRK53_13630).
  L-Arginine => L-Arginyl-tRNA(Arg). ATP + L-Arginine + tRNA(Arg) <=> AMP + Diphosphate + L-Arginyl-tRNA(Arg) (R03646, EC 6.1.1.19). Catalysed by arginyl-tRNA synthetase: argS (LRK53_17915).
  L-Asparagine => L-Asparaginyl-tRNA(Asn). ATP + L-Asparagine + tRNA(Asn) <=> AMP + Diphosphate + L-Asparaginyl-tRNA(Asn) (R03648, EC 6.1.1.22). Catalysed by asparaginyl-tRNA synthetase: asnS (LRK53_07390).
  L-Cysteine => L-Cysteinyl-tRNA(Cys). ATP + L-Cysteine + tRNA(Cys) <=> AMP + Diphosphate + L-Cysteinyl-tRNA(Cys) (R03650, EC 6.1.1.16). Catalysed by cysteinyl-tRNA synthetase: cysS (LRK53_07520).
  L-Glutamine => Glutaminyl-tRNA. ATP + L-Glutamine + tRNA(Gln) <=> AMP + Diphosphate + Glutaminyl-tRNA (R03652, EC 6.1.1.18). Catalysed by glutaminyl-tRNA synthetase: LRK53_05225.
  Glycine => Glycyl-tRNA(Gly). ATP + Glycine + tRNA(Gly) <=> AMP + Diphosphate + Glycyl-tRNA(Gly) (R03654, EC 6.1.1.14). Catalysed by glycyl-tRNA synthetase alpha chain: glyQ (LRK53_01895); glycyl-tRNA synthetase beta chain: glyS (LRK53_01900).
  L-Histidine => L-Histidyl-tRNA(His). ATP + L-Histidine + tRNA(His) <=> AMP + Diphosphate + L-Histidyl-tRNA(His) (R03655, EC 6.1.1.21). Catalysed by histidyl-tRNA synthetase: hisS (LRK53_08765).
  L-Isoleucine => L-Isoleucyl-tRNA(Ile). ATP + L-Isoleucine + tRNA(Ile) <=> AMP + Diphosphate + L-Isoleucyl-tRNA(Ile) (R03656, EC 6.1.1.5). Catalysed by isoleucyl-tRNA synthetase: LRK53_07740.
  L-Leucine => L-Leucyl-tRNA. ATP + L-Leucine + tRNA(Leu) <=> AMP + Diphosphate + L-Leucyl-tRNA (R03657, EC 6.1.1.4). Catalysed by leucyl-tRNA synthetase: leuS (LRK53_07170).
  L-Lysine => L-Lysyl-tRNA. ATP + L-Lysine + tRNA(Lys) <=> AMP + Diphosphate + L-Lysyl-tRNA (R03658, EC 6.1.1.6). Catalysed by lysyl-tRNA synthetase, class II: lysS (LRK53_09860).
  L-Methionine => L-Methionyl-tRNA. ATP + L-Methionine + tRNA(Met) <=> AMP + Diphosphate + L-Methionyl-tRNA (R03659, EC 6.1.1.10). Catalysed by methionyl-tRNA synthetase: metG (LRK53_08210).
  L-Methionyl-tRNA + 10-Formyltetrahydrofolate <=> Tetrahydrofolate + N-Formylmethionyl-tRNA (R03940, EC 2.1.2.9). Catalysed by methionyl-tRNA formyltransferase: fmt (LRK53_02910).
  L-Phenylalanine => L-Phenylalanyl-tRNA(Phe). ATP + L-Phenylalanine + tRNA(Phe) <=> AMP + Diphosphate + L-Phenylalanyl-tRNA(Phe) (R03660, EC 6.1.1.20). Catalysed by phenylalanyl-tRNA synthetase alpha chain: pheS (LRK53_06760); phenylalanyl-tRNA synthetase beta chain: pheT (LRK53_06765).
  L-Proline => L-Prolyl-tRNA(Pro). ATP + L-Proline + tRNA(Pro) <=> AMP + Diphosphate + L-Prolyl-tRNA(Pro) (R03661, EC 6.1.1.15). Catalysed by prolyl-tRNA synthetase: LRK53_05570.
  L-Serine => L-Seryl-tRNA(Ser). ATP + L-Serine + tRNA(Ser) <=> AMP + Diphosphate + L-Seryl-tRNA(Ser) (R03662, EC 6.1.1.11). Catalysed by seryl-tRNA synthetase: serS (LRK53_11695).
  L-Threonine => L-Threonyl-tRNA(Thr). ATP + L-Threonine + tRNA(Thr) <=> AMP + Diphosphate + L-Threonyl-tRNA(Thr) (R03663, EC 6.1.1.3). Catalysed by threonyl-tRNA synthetase: thrS (LRK53_06730).
  L-Tryptophan => L-Tryptophanyl-tRNA(Trp). ATP + L-Tryptophan + tRNA(Trp) <=> AMP + Diphosphate + L-Tryptophanyl-tRNA(Trp) (R03664, EC 6.1.1.2). Catalysed by tryptophanyl-tRNA synthetase: LRK53_17330.
  L-Valine => L-Valyl-tRNA(Val). ATP + L-Valine + tRNA(Val) <=> AMP + Diphosphate + L-Valyl-tRNA(Val) (R03665, EC 6.1.1.9). Catalysed by valyl-tRNA synthetase: LRK53_05600.
  L-Aspartate => L-Aspartyl-tRNA(Asp). tRNA(Asp) + L-Aspartate + ATP <=> L-Aspartyl-tRNA(Asp) + Diphosphate + AMP (R05577, EC 6.1.1.12). Catalysed by aspartyl-tRNA synthetase: aspS (LRK53_05100).
  L-Glutamate => L-Glutamyl-tRNA(Glu). tRNA(Glu) + L-Glutamate + ATP <=> L-Glutamyl-tRNA(Glu) + Diphosphate + AMP (R05578, EC 6.1.1.17). Catalysed by glutamyl-tRNA synthetase: gltX (LRK53_08380).
  L-Serine => L-Seryl-tRNA(Sec). ATP + L-Serine + tRNA(Sec) <=> AMP + Diphosphate + L-Seryl-tRNA(Sec) (R08218, EC 6.1.1.11). Catalysed by seryl-tRNA synthetase: serS.

## Other genes on the map
  LRK53_12050: tRNA-Ala [K14218]
  LRK53_01865: tRNA-Ala [K14218]
  LRK53_17840: tRNA-Ala [K14218]
  LRK53_12775: tRNA-Ala [K14218]
  LRK53_12230: tRNA-Arg [K14219]
  LRK53_03290: tRNA-Arg [K14219]
  LRK53_12220: tRNA-Arg [K14219]
  LRK53_12810: tRNA-Arg [K14219]
  LRK53_14745: tRNA-Asn [K14220]
  LRK53_12060: tRNA-Asp [K14221]
  LRK53_12120: tRNA-Asp [K14221]
  LRK53_09790: tRNA-Cys [K14222]
  LRK53_06240: tRNA-Gln [K14223]
  LRK53_16910: tRNA-Gln [K14223]
  LRK53_13515: tRNA-Glu [K14224]
  LRK53_12055: tRNA-Glu [K14224]
  LRK53_09780: tRNA-Gly [K14225]
  LRK53_09785: tRNA-Gly [K14225]
  LRK53_16540: tRNA-Gly [K14225]
  LRK53_06285: tRNA-Gly [K14225]
  LRK53_12215: tRNA-His [K14226]
  LRK53_01860: tRNA-Ile [K14227]
  LRK53_17845: tRNA-Ile [K14227]
  LRK53_09800: tRNA-Leu [K14228]
  LRK53_12760: tRNA-Leu [K14228]
  LRK53_09650: tRNA-Leu [K14228]
  LRK53_11485: tRNA-Leu [K14228]
  LRK53_12155: tRNA-Leu [K14228]
  LRK53_05180: tRNA-Lys [K14229]
  LRK53_12210: tRNA-Lys [K14229]
  LRK53_09005: tRNA-Met [K14230]
  LRK53_01080: tRNA-Ile [K14230]
  LRK53_01965: tRNA-Met [K14230]
  LRK53_15265: tRNA-Phe [K14231]
  LRK53_12225: tRNA-Pro [K14232]
  LRK53_08760: tRNA-Pro [K14232]
  LRK53_06780: tRNA-Pro [K14232]
  LRK53_11685: tRNA-Ser [K14233]
  LRK53_13620: tRNA-Ser [K14233]
  LRK53_08805: tRNA-Ser [K14233]
  LRK53_12080: tRNA-Ser [K14233]
  LRK53_06290: tRNA-Thr [K14234]
  LRK53_17355: tRNA-Thr [K14234]
  LRK53_07785: tRNA-Thr [K14234]
  LRK53_06300: tRNA-Trp [K14235]
  LRK53_06280: tRNA-Tyr [K14236]
  LRK53_12125: tRNA-Val [K14237]
  LRK53_07905: tRNA-Val [K14237]
  LRK53_14370: tRNA-Val [K14237]

This pathway is Aminoacyl-tRNA biosynthesis - Rhodanobacter thiooxydans.
KEGG pathway rth00970
Class: Genetic Information Processing > Translation
